HOMOLOGY (hanpo-GEM): Sesquiterpenoid and triterpenoid biosynthesis
Organism: Ogataea polymorpha
3 reactions and 2 genes.

1. squalene epoxidase (NAD) (r_1010), EC 1.14.14.17
   H+ + NADH + oxygen + squalene => (S)-2,3-epoxysqualene + H2O + NAD  (endoplasmic reticulum)
   Genes: Hanpo2_17351
   Note: Included by getModelFromHomology

2. squalene epoxidase (NADP) (r_1011), EC 1.14.14.17
   H+ + NADPH + oxygen + squalene => (S)-2,3-epoxysqualene + H2O + NADP(+)  (endoplasmic reticulum)
   Genes: Hanpo2_17351
   Note: Included by getModelFromHomology

3. squalene synthase (r_1012), EC 2.5.1.21
   2 farnesyl diphosphate + H+ + NADPH => 2 diphosphate + NADP(+) + squalene  (cytoplasm)
   Genes: Hanpo2_17472
   Note: Included by getModelFromHomology

Genes: Hanpo2_17351, Hanpo2_17472